Transport reactions in Haemonchus contortus (part 2 of 15)
Subsystem of Haecon_GEMv07 (haecon-GEM), a genome-scale metabolic model of Haemonchus contortus. It holds 3365 reactions and 250 genes.

- ATP [cytosol] + H2O [cytosol] + Taurohyocholic acid; N-(3alpha,6alpha,7alpha-Trihydroxy-5beta-cholan-24-oyl)taurine [cytosol] → ADP [cytosol] + H+ [cytosol] + Pi [cytosol] + Taurohyocholic acid; N-(3alpha,6alpha,7alpha-Trihydroxy-5beta-cholan-24-oyl)taurine [extracellular]. taurohyocholic acid ABC bile acid transporter, encoded by V3C99_010198 or V3C99_017265. PMID 25210150, 26579438.
- ATP [cytosol] + H2O [cytosol] + Isochenodeoxycholic acid; 3beta,7alpha,12alpha-Trihydroxy-5beta-cholanic acid [cytosol] → ADP [cytosol] + H+ [cytosol] + Pi [cytosol] + Isochenodeoxycholic acid; 3beta,7alpha,12alpha-Trihydroxy-5beta-cholanic acid [extracellular]. Isocholic acid ABC bile acid transporter, encoded by V3C99_010198 or V3C99_017265. PMID 25210150, 26579438, 23506869.
- ATP [cytosol] + H2O [cytosol] + Isochenodeoxycholic acid; 3beta,7alpha-Dihydroxy-5beta-cholanic acid [cytosol] → ADP [cytosol] + H+ [cytosol] + Pi [cytosol] + Isochenodeoxycholic acid; 3beta,7alpha-Dihydroxy-5beta-cholanic acid [extracellular]. Isochenodeoxycholic acid ABC bile acid transporter, encoded by V3C99_010198 or V3C99_017265. PMID 25210150, 26579438, 23506869.
- ATP [cytosol] + H2O [cytosol] + Hyocholic acid; gamma-Muricholate [cytosol] → ADP [cytosol] + H+ [cytosol] + Pi [cytosol] + Hyocholic acid; gamma-Muricholate [extracellular]. hyocholic acid ABC bile acid transporter, encoded by V3C99_010198 or V3C99_017265. PMID 25210150, 26579438.
- Hyocholic acid; gamma-Muricholate [cytosol] ⇌ Hyocholic acid; gamma-Muricholate [endoplasmic reticulum]. Bile salt transport (hyocholic acid), no gene assigned. PMID 15975683.
- ATP [cytosol] + H2O [cytosol] + Coprostanol [cytosol] → ADP [cytosol] + H+ [cytosol] + Pi [cytosol] + Coprostanol [extracellular]. Coprostanol ABC bile acid transporter, encoded by V3C99_010198 or V3C99_017265. PMID 25210150, 26579438, 23506869.
- ATP [cytosol] + H2O [cytosol] + 7-Dehydrocholic acid; 7-Oxodeoxycholic acid; 7oxo-3alpha,12alpha-Dihydroxy-5beta-cholan-24-oic acid [cytosol] → ADP [cytosol] + H+ [cytosol] + Pi [cytosol] + 7-Dehydrocholic acid; 7-Oxodeoxycholic acid; 7oxo-3alpha,12alpha-Dihydroxy-5beta-cholan-24-oic acid [extracellular]. 7-Dehydrocholic acid ABC bile acid transporter, encoded by V3C99_010198 or V3C99_017265. PMID 25210150, 26579438, 23506869.
- ATP [cytosol] + H2O [cytosol] + 7-Dehydrochenodeoxycholic acid; 7oxo-3alpha-hydroxy-5beta-cholan-24-oic acid [cytosol] → ADP [cytosol] + H+ [cytosol] + Pi [cytosol] + 7-Dehydrochenodeoxycholic acid; 7oxo-3alpha-hydroxy-5beta-cholan-24-oic acid [extracellular]. 7-Dehydrochenodeoxycholic acid ABC bile acid transporter, encoded by V3C99_010198 or V3C99_017265. PMID 25210150, 26579438, 23506869.
- ATP [cytosol] + H2O [cytosol] + 3-dehydro-Lithocholate [cytosol] → ADP [cytosol] + H+ [cytosol] + Pi [cytosol] + 3-dehydro-Lithocholate [extracellular]. 3-dehydro-lithocholic acid ABC bile acid transporter, encoded by V3C99_010198 or V3C99_017265. PMID 25210150, 26579438.
- ATP [cytosol] + H2O [cytosol] + 3-dehydro-Deoxycholate [cytosol] → ADP [cytosol] + H+ [cytosol] + Pi [cytosol] + 3-dehydro-Deoxycholate [extracellular]. 3-dehydro-deoxycholic acid ABC bile acid transporter, encoded by V3C99_010198 or V3C99_017265. PMID 25210150, 26579438.
- ATP [cytosol] + H2O [cytosol] + 3-Dehydrocholic acid; 3oxo-7alpha,12alpha-Dihydroxy-5beta-cholan-24-oic acid [cytosol] → ADP [cytosol] + H+ [cytosol] + Pi [cytosol] + 3-Dehydrocholic acid; 3oxo-7alpha,12alpha-Dihydroxy-5beta-cholan-24-oic acid [extracellular]. 3-Dehydrocholic acid  ABC bile acid transporter, encoded by V3C99_010198 or V3C99_017265. PMID 25210150, 26579438, 23506869.
- ATP [cytosol] + H2O [cytosol] + 3-Dehydrochenodeoxychollyc acid; 7oxo-3alpha-hydroxy-5beta-cholan-24-oic acid [cytosol] → ADP [cytosol] + H+ [cytosol] + Pi [cytosol] + 3-Dehydrochenodeoxychollyc acid; 7oxo-3alpha-hydroxy-5beta-cholan-24-oic acid [extracellular]. 3-Dehydrochenodeoxycholic acid ABC bile acid transporter, encoded by V3C99_010198 or V3C99_017265. PMID 25210150, 26579438, 23506869.
- triiodothyronine [cytosol] ⇌ triiodothyronine [endoplasmic reticulum]. MAR06797, no gene assigned.
- HCO3- [cytosol] + prostaglandin E2 [extracellular] → HCO3- [extracellular] + prostaglandin E2 [cytosol]. MAR06101, encoded by V3C99_001827.
- prostaglandin E2 [endoplasmic reticulum] ⇌ prostaglandin E2 [cytosol]. Transport of Prostaglandin E2, Endoplasmatic Reticulum, no gene assigned.
- prostaglandin E2 [mitochondria] ⇌ prostaglandin E2 [cytosol]. Transport of Prostaglandin E2, Mitochondrial, no gene assigned.
- estrone 3-sulfate [extracellular] + HCO3- [cytosol] → estrone 3-sulfate [cytosol] + HCO3- [extracellular]. MAR06129, encoded by V3C99_001827.
- estrone 3-sulfate [cytosol] ⇌ estrone 3-sulfate [endoplasmic reticulum]. MAR07944, no gene assigned.
- ATP [cytosol] + estrone 3-sulfate [cytosol] + H2O [cytosol] → ADP [cytosol] + estrone 3-sulfate [extracellular] + H+ [cytosol] + Pi [cytosol]. Estrone-Sulphate Transport by ABCa11, encoded by V3C99_019165.
- chloride [extracellular] + HCO3- [cytosol] → chloride [cytosol] + HCO3- [extracellular]. MAR06525, encoded by V3C99_004763 or V3C99_016608.
- 2 chloride [extracellular] + HCO3- [cytosol] → 2 chloride [cytosol] + HCO3- [extracellular]. MAR06532, encoded by V3C99_004763 or V3C99_009264 or V3C99_010285.
- chloride [extracellular] + 2 HCO3- [cytosol] → chloride [cytosol] + 2 HCO3- [extracellular]. MAR06534, encoded by V3C99_016608 or V3C99_019096.
- estradiol-17beta 3-glucuronide [extracellular] + HCO3- [cytosol] → estradiol-17beta 3-glucuronide [cytosol] + HCO3- [extracellular]. MAR07651, encoded by V3C99_001827.
- estradiol-17beta 3-glucuronide [cytosol] ⇌ estradiol-17beta 3-glucuronide [endoplasmic reticulum]. MAR07649, encoded by V3C99_001827.
- 2 HCO3- [cytosol] + oxalate [extracellular] → 2 HCO3- [extracellular] + oxalate [cytosol]. MAR07902, encoded by V3C99_009264 or V3C99_010285 or V3C99_016608.
- 2 chloride [extracellular] + oxalate [cytosol] → 2 chloride [cytosol] + oxalate [extracellular]. MAR06531, encoded by V3C99_009264 or V3C99_010285.
- oxalate [cytosol] + 2 sulfate [extracellular] → oxalate [extracellular] + 2 sulfate [cytosol]. MAR08736, encoded by V3C99_009264 or V3C99_010285.
- chloride [extracellular] + 2 sulfate [cytosol] → chloride [cytosol] + 2 sulfate [extracellular]. MAR06530, encoded by V3C99_009264 or V3C99_010285.
- 2 H+ [extracellular] + sulfate [extracellular] → 2 H+ [cytosol] + sulfate [cytosol]. MAR09590, encoded by V3C99_009264 or V3C99_010285 or V3C99_016608.
- succinate [cytosol] + sulfate [mitochondria] ⇌ succinate [mitochondria] + sulfate [cytosol]. MAR04863, encoded by V3C99_001395. PMID 14598172, 10585886, 4424886, 4441366, 5099217, 8329439.
- succinate [cytosol] + sulfite [mitochondria] ⇌ succinate [mitochondria] + sulfite [cytosol]. MAR04864, encoded by V3C99_001395. PMID 14598172, 10585886, 4424886, 4441366, 5099217, 8329439.
- Na+ [cytosol] + sulfite [cytosol] ⇌ Na+ [extracellular] + sulfite [extracellular]. MAR03951, no gene assigned.
- methylmalonate [cytosol] + sulfite [extracellular] ⇌ sulfite [cytosol] + methylmalonate [extracellular]. Transport of Methylmalonate, Antiport with Sulphite, no gene assigned. PMID 18213522.
- methylmalonate [cytosol] + sulfate [extracellular] ⇌ sulfate [cytosol] + methylmalonate [extracellular]. Transport of Methylmalonate, Antiport with Sulphate, no gene assigned. PMID 18213522.
- methylmalonate [cytosol] + thiosulfate [extracellular] ⇌ thiosulfate [cytosol] + methylmalonate [extracellular]. Transport of Methylmalonate, Antiport with Thio-Sulphate, no gene assigned. PMID 18213522.
- methylmalonate [cytosol] + Pi [extracellular] ⇌ Pi [cytosol] + methylmalonate [extracellular]. Transport of Methylmalonate, Antiport with Phsophate, no gene assigned. PMID 18213522.
- malate [cytosol] + thiosulfate [mitochondria] ⇌ malate [mitochondria] + thiosulfate [cytosol]. MAR06522, encoded by V3C99_001395.
- malate [mitochondria] + OAA [cytosol] → malate [cytosol] + OAA [mitochondria]. MAR03949, no gene assigned.
- malate [cytosol] + Pi [mitochondria] → malate [mitochondria] + Pi [cytosol]. MAR04865, encoded by V3C99_001395. PMID 14598172, 10585886, 4424886, 4441366, 5099217, 8329439.
- malate [cytosol] + sulfate [mitochondria] ⇌ malate [mitochondria] + sulfate [cytosol]. MAR04867, encoded by V3C99_001395. PMID 14598172, 10585886, 4424886, 4441366, 5099217, 8329439.
- malate [cytosol] + sulfite [mitochondria] ⇌ malate [mitochondria] + sulfite [cytosol]. MAR04868, encoded by V3C99_001395. PMID 14598172, 10585886, 4424886, 4441366, 5099217, 8329439.
- 2 ferricytochrome C [mitochondria] + H2O [cytosol] + sulfite [cytosol] → 2 ferrocytochrome C [mitochondria] + 2 H+ [cytosol] + sulfate [cytosol]. sulfite:ferricytochrome-c oxidoreductase, encoded by V3C99_007944. PMID 17459792.
- malonate [cytosol] + sulfate [mitochondria] ⇌ malonate [mitochondria] + sulfate [cytosol]. MAR04871, encoded by V3C99_001395. PMID 14598172, 10585886, 4424886, 4441366, 5099217, 8329439.
- malonate [cytosol] + sulfite [mitochondria] ⇌ malonate [mitochondria] + sulfite [cytosol]. MAR04872, encoded by V3C99_001395. PMID 14598172, 10585886, 4424886, 4441366, 5099217, 8329439.
- sulfate [cytosol] ⇌ sulfate [lysosome]. MAR07770, no gene assigned.
- sulfate [endoplasmic reticulum] ⇌ sulfate [cytosol]. MAR09626, no gene assigned.
- ATP [cytosol] + H2O [cytosol] + sulfate [cytosol] → ADP [cytosol] + H+ [cytosol] + Pi [cytosol] + sulfate [extracellular]. Active Transport, no gene assigned. PMID 15297262.
- sulfate [cytosol] + quinolinate [extracellular] ⇌ quinolinate [cytosol] + sulfate [extracellular]. Transport of Quinolinic Acid, encoded by V3C99_016859.
- folate [extracellular] + sulfate [cytosol] ⇌ folate [cytosol] + sulfate [extracellular]. Folate Transport by Oats, encoded by V3C99_011097 or V3C99_016859.
- malate [peroxisome] ⇌ malate [cytosol]. Transport Reaction for Malate, no gene assigned. PMID 17173541.
- malate [extracellular] ⇌ malate [cytosol]. Transport of L-Malate, no gene assigned.
- oxalate [cytosol] + Pi [mitochondria] → oxalate [mitochondria] + Pi [cytosol]. MAR06331, encoded by V3C99_001395. PMID 14598172, 10585886, 4424886, 4441366, 5099217, 8329439.
- 2 HCO3- [cytosol] + Na+ [cytosol] → 2 HCO3- [extracellular] + Na+ [extracellular]. MAR08076, encoded by V3C99_004763.
- 3 HCO3- [cytosol] + Na+ [cytosol] → 3 HCO3- [extracellular] + Na+ [extracellular]. MAR08077, encoded by V3C99_004763.
- HCO3- [cytosol] + prostaglandin I2 [extracellular] → HCO3- [extracellular] + prostaglandin I2 [cytosol]. MAR08937, no gene assigned.
- prostaglandin I2 [cytosol] ⇌ prostaglandin I2 [extracellular]. MAR06274, encoded by V3C99_016859. PMID 12883891, 12856180, 11023036, 1554704, 18021224, 4553030, 793184, 8725559, 8781017, 12739169.
- prostaglandin I2 [cytosol] ⇌ prostaglandin I2 [endoplasmic reticulum]. MAR01309, no gene assigned.
- prostaglandin I2 ⇌ 15-Keto-Prostaglandin F2A in the cytosol. Formation of Prostaglandin I2, no gene assigned. PMID 21962087.
- L-lactate [extracellular] + 15-Keto-Prostaglandin F2A [cytosol] ⇌ L-lactate [cytosol] + 15-Keto-Prostaglandin F2A [extracellular]. Transport of 15-Keto-Prostaglandin F2A, Lactate Antiport, no gene assigned. PMID 11997326.
- H+ [extracellular] + L-lactate [extracellular] ⇌ H+ [cytosol] + L-lactate [cytosol]. MAR05998, encoded by V3C99_014962. PMID 12739169, 18305372, 11101640, 23935841, 31719150.
- L-lactate [cytosol] + pyruvate [extracellular] ⇌ L-lactate [extracellular] + pyruvate [cytosol]. MAR06018, encoded by V3C99_014962. PMID 12739169.
- acetate [extracellular] + L-lactate [cytosol] ⇌ acetate [cytosol] + L-lactate [extracellular]. MAR06033, encoded by V3C99_014962. PMID 12739169.
- acetate [cytosol] + pyruvate [extracellular] ⇌ acetate [extracellular] + pyruvate [cytosol]. MAR06015, encoded by V3C99_014962. PMID 12739169.
- acetate [extracellular] + H+ [extracellular] → acetate [cytosol] + H+ [cytosol]. MAR04935, encoded by V3C99_014962. PMID 12107270, 12739169, 12829793, 17173541, 17245649, 18305372, 18375207, 8476015, 8557697, 9651205, 9786900.
- acetate [cytosol] + formate [extracellular] ⇌ acetate [extracellular] + formate [cytosol]. MAR06031, encoded by V3C99_014962. PMID 12739169.
- acetate [cytosol] + propanoate [extracellular] ⇌ acetate [extracellular] + propanoate [cytosol]. MAR06032, encoded by V3C99_014962. PMID 12739169.
- acetate [cytosol] + butyrate [extracellular] ⇌ acetate [extracellular] + butyrate [cytosol]. MAR06034, encoded by V3C99_014962. PMID 12739169.
- acetate [cytosol] + retinoate [extracellular] ⇌ acetate [extracellular] + retinoate [cytosol]. MAR06035, encoded by V3C99_014962. PMID 12739169.
- pyruvate [cytosol] + retinoate [extracellular] ⇌ pyruvate [extracellular] + retinoate [cytosol]. MAR06020, encoded by V3C99_014962. PMID 12739169.
- H+ [extracellular] + pyruvate [extracellular] → H+ [cytosol] + pyruvate [cytosol]. MAR04928, encoded by V3C99_014962. PMID 12739169, 18305372.
- formate [cytosol] + pyruvate [extracellular] ⇌ formate [extracellular] + pyruvate [cytosol]. MAR06016, encoded by V3C99_014962. PMID 12739169.
- formate [cytosol] + propanoate [extracellular] ⇌ formate [extracellular] + propanoate [cytosol]. MAR06037, encoded by V3C99_014962. PMID 12739169.
- formate [extracellular] + L-lactate [cytosol] ⇌ formate [cytosol] + L-lactate [extracellular]. MAR06038, encoded by V3C99_014962. PMID 12739169.
- butyrate [cytosol] + formate [extracellular] ⇌ butyrate [extracellular] + formate [cytosol]. MAR06039, encoded by V3C99_014962. PMID 12739169.
- butyrate [cytosol] + propanoate [extracellular] ⇌ butyrate [extracellular] + propanoate [cytosol]. MAR06043, encoded by V3C99_014962. PMID 12739169.
- butyrate [extracellular] + L-lactate [cytosol] ⇌ butyrate [cytosol] + L-lactate [extracellular]. MAR06048, encoded by V3C99_014962. PMID 12739169.
- butyrate [cytosol] + retinoate [extracellular] ⇌ butyrate [extracellular] + retinoate [cytosol]. MAR06051, encoded by V3C99_014962. PMID 12739169.
- butyrate [extracellular] + Na+ [extracellular] ⇌ butyrate [cytosol] + Na+ [cytosol]. Butyrate Transport by Smct1, encoded by V3C99_009171.
- butyrate [cytosol] + H+ [cytosol] ⇌ H+ [mitochondria] + butyrate [mitochondria]. Butyrate Mitochondrial Transport via Proton Symport, Reversible, encoded by V3C99_014962.
- butyrate [extracellular] + H+ [extracellular] ⇌ butyrate [cytosol] + H+ [cytosol]. Butyrate Transport via Proton Symport, Reversible, encoded by V3C99_014962. PMID 10510291, 11827462, 12739169, 7835905, 8476015, 9508842, 9649795, 9824713.
- formate [cytosol] + retinoate [extracellular] ⇌ formate [extracellular] + retinoate [cytosol]. MAR06040, encoded by V3C99_014962. PMID 12739169.
- propanoate [cytosol] + retinoate [extracellular] ⇌ propanoate [extracellular] + retinoate [cytosol]. MAR06044, encoded by V3C99_014962. PMID 12739169.
- propanoate [cytosol] + pyruvate [extracellular] ⇌ propanoate [extracellular] + pyruvate [cytosol]. MAR06017, encoded by V3C99_014962. PMID 12739169.
- L-lactate [cytosol] + propanoate [extracellular] ⇌ L-lactate [extracellular] + propanoate [cytosol]. MAR06042, encoded by V3C99_014962. PMID 12739169.
- L-lactate [cytosol] + retinoate [extracellular] ⇌ L-lactate [extracellular] + retinoate [cytosol]. MAR06049, encoded by V3C99_014962. PMID 12739169.
- L-lactate [extracellular] + Na+ [extracellular] → L-lactate [cytosol] + Na+ [cytosol]. MAR08515, encoded by V3C99_009171.
- L-lactate [cytosol] + urate [extracellular] → L-lactate [extracellular] + urate [cytosol]. MAR09622, encoded by V3C99_016859.
- L-lactate [extracellular] + prostaglandin A2 [cytosol] ⇌ L-lactate [cytosol] + prostaglandin A2 [extracellular]. Transport of Prostaglandin A2, Lactate Antiport, no gene assigned. PMID 11997326.
- H+ [cytosol] + L-lactate [cytosol] ⇌ H+ [mitochondria] + L-lactate [mitochondria]. MAR05411, encoded by V3C99_014962. PMID 12811560, 18305372.
- H+ [cytosol] + L-lactate [cytosol] ⇌ H+ [peroxisome] + L-lactate [peroxisome]. MAR03007, encoded by V3C99_014962. PMID 12739169, 18305372.
- L-lactate [peroxisome] → L-lactate [cytosol]. Lactate Transport, no gene assigned. PMID 17173541.
- L-lactate [cytosol] → L-lactate [mitochondria]. Transport of L-Lactate via Diffusion, Mitochondrial, encoded by V3C99_013343. PMID 12096044, 16126913, 9733774.
- L-lactate [extracellular] + prostaglandin J2 [cytosol] ⇌ L-lactate [cytosol] + prostaglandin J2 [extracellular]. Transport of Prostaglandin J2, Lactate Antiport, no gene assigned. PMID 11997326.
- L-lactate [extracellular] + prostaglandin E3 [cytosol] ⇌ L-lactate [cytosol] + prostaglandin E3 [extracellular]. Transport of Prostaglandin E3, Lactate Antiport, no gene assigned. PMID 11997326.
- 6-oxo-prostaglandin F1alpha [cytosol] + L-lactate [extracellular] ⇌ L-lactate [cytosol] + 6-oxo-prostaglandin F1alpha [extracellular]. Transport of 6-Oxo-Prostaglandin F1Alpha, Lactate Antiport, no gene assigned. PMID 11997326.
- 15-deoxy-PGD2 [cytosol] + L-lactate [extracellular] ⇌ L-lactate [cytosol] + 15-deoxy-PGD2 [extracellular]. Transport of 15-Deoxy-Pgd2, Antiport with Lactate, no gene assigned. PMID 11997326.
- prostaglandin E3 [cytosol] ⇌ prostaglandin E3 [extracellular]. MAR06269, no gene assigned. PMID 12883891, 12856180, 11023036, 1554704, 18021224, 4553030, 793184, 8725559, 8781017, 12739169.
- prostaglandin J2 [cytosol] ⇌ prostaglandin J2 [extracellular]. Transport of Prostaglandin J2, Diffusion, no gene assigned.
- prostaglandin A2 [cytosol] ⇌ prostaglandin A2 [extracellular]. MAR06260, no gene assigned. PMID 12883891, 12856180, 11023036, 1554704, 18021224, 4553030, 793184, 8725559, 8781017, 12739169.
- retinoate [cytosol] ⇌ retinoate [extracellular]. MAR08721, no gene assigned.
- retinoate [cytosol] → retinoate [endoplasmic reticulum]. MAR08722, no gene assigned.
- retinoate [cytosol] ⇌ retinoate [nucleus]. Retinoate Transport, Nuclear, no gene assigned. PMID 1503811.
- propanoate [cytosol] → propanoate [mitochondria]. Propionate Transport, Diffusion, no gene assigned. PMID 8135845.
- Na+ [extracellular] + propanoate [extracellular] ⇌ Na+ [cytosol] + propanoate [cytosol]. Propionate Transport by Smct1, encoded by V3C99_009171.
- propanoate [extracellular] → propanoate [cytosol]. Propionate Transport, Diffusion, no gene assigned. PMID 8135845.
- H+ [cytosol] + pyruvate [cytosol] → H+ [mitochondria] + pyruvate [mitochondria]. MAR04926, encoded by V3C99_002491 and V3C99_006396. PMID 22628558, 27317664.
- acetoacetate [cytosol] + pyruvate [mitochondria] ⇌ acetoacetate [mitochondria] + pyruvate [cytosol]. MAR05426, no gene assigned.
- H+ [cytosol] + pyruvate [cytosol] ⇌ H+ [peroxisome] + pyruvate [peroxisome]. MAR04930, encoded by V3C99_014962. PMID 12739169, 18305372.
- Na+ [extracellular] + pyruvate [extracellular] ⇌ Na+ [cytosol] + pyruvate [cytosol]. Pyruvate Transport by Smct1, encoded by V3C99_009171.
- chloride [extracellular] + 2 formate [cytosol] → chloride [cytosol] + 2 formate [extracellular]. MAR06529, encoded by V3C99_016608.
- 2 chloride [extracellular] + formate [cytosol] → 2 chloride [cytosol] + formate [extracellular]. MAR08670, encoded by V3C99_009264 or V3C99_010285.
- formate [cytosol] ⇌ formate [mitochondria]. MAR04944, encoded by V3C99_018879 or V3C99_018880. PMID 11300510, 16171773, 18288723, 3768436, 911815.
- formate [cytosol] ⇌ formate [nucleus]. MAR08871, no gene assigned.
- formate [cytosol] ⇌ formate [endoplasmic reticulum]. MAR04942, encoded by V3C99_018879 or V3C99_018880. PMID 11300510, 16171773, 18288723, 3768436, 911815.
- acetate [peroxisome] ⇌ acetate [cytosol]. MAR09679, no gene assigned.
- acetate [cytosol] + H+ [cytosol] ⇌ acetate [mitochondria] + H+ [mitochondria]. Acetate Mitochondrial Transport via Proton Symport, no gene assigned. PMID 10198029, 15755952.
- HCO3- [cytosol] ⇌ HCO3- [mitochondria]. Free Diffusion, no gene assigned. PMID 911815.
- malonate [cytosol] ⇌ malonate [extracellular]. MAR07903, no gene assigned.
- thyroxine [cytosol] ⇌ thyroxine [extracellular]. MAR06055, encoded by V3C99_001827. PMID 12883891, 12856180, 11023036, 1554704, 18021224, 4553030, 793184, 8725559, 8781017, 12739169.
- Pi [mitochondria] + succinate [cytosol] → Pi [cytosol] + succinate [mitochondria]. MAR04862, encoded by V3C99_001395. PMID 14598172, 10585886, 4424886, 4441366, 5099217, 8329439.
- succinate [cytosol] ⇌ succinate [peroxisome]. MAR06987, no gene assigned.
- AKG [cytosol] + Indoxyl Sulfate [extracellular] → AKG [extracellular] + Indoxyl Sulfate [cytosol]. Indoxyl Sulfate Transport into the Kidney via Oat1 (Slc22A6), encoded by V3C99_016859. PMID 21476605, 21343587, 21303967.
- AKG [extracellular] + 2-Hydroxy-Glutarate [cytosol] ⇌ AKG [cytosol] + 2-Hydroxy-Glutarate [extracellular]. Transport of 2-Hydroxy-Glutarate, Extracellular, Antiport, encoded by V3C99_016859.
- AKG [extracellular] + Glutarate [cytosol] ⇌ AKG [cytosol] + Glutarate [extracellular]. Transport of Glutarate, Extracellular, Antiport, encoded by V3C99_016859.
- AKG [cytosol] + 5-hydroxytryptophol [extracellular] ⇌ 5-hydroxytryptophol [cytosol] + AKG [extracellular]. Transport by Oat1/Oat3 into Extracellular Space, encoded by V3C99_016859. PMID 14737013.
- 2-aminoadipate 6-semialdehyde [cytosol] + L-2-aminoadipate [mitochondria] ⇌ 2-aminoadipate 6-semialdehyde [mitochondria] + L-2-aminoadipate [cytosol]. MAR04738, no gene assigned.
- L-2-aminoadipate [extracellular] ⇌ L-2-aminoadipate [cytosol]. Transport of L-2-Aminoadipate, no gene assigned.
- dehydroepiandrosterone sulfate [cytosol] ⇌ dehydroepiandrosterone sulfate [endoplasmic reticulum]. MAR07951, no gene assigned.
- ATP [cytosol] + dehydroepiandrosterone sulfate [cytosol] + H2O [cytosol] → ADP [cytosol] + dehydroepiandrosterone sulfate [extracellular] + H+ [cytosol] + Pi [cytosol]. Dhea Transport by ABCa11, encoded by V3C99_019165.
- dehydroepiandrosterone sulfate [extracellular] → dehydroepiandrosterone sulfate [cytosol]. MAR06249, encoded by V3C99_019165. PMID 12883891, 12856180, 11023036, 1554704, 18021224, 4553030, 793184, 8725559, 8781017, 12739169.
- acetoacetate [cytosol] + H+ [cytosol] → acetoacetate [mitochondria] + H+ [mitochondria]. MAR04977, encoded by V3C99_014962. PMID 12739169, 18305372.
- acetoacetate [cytosol] ⇌ acetoacetate [peroxisome]. Acetoacetate Intracellular Transport Unknown Mechanism, no gene assigned.
- (R)-3-hydroxybutanoate [cytosol] + H+ [cytosol] → (R)-3-hydroxybutanoate [mitochondria] + H+ [mitochondria]. MAR05016, encoded by V3C99_014962. PMID 12739169, 18305372.
- (R)-3-hydroxybutanoate [mitochondria] + H+ [inner mitochondria] → (R)-3-hydroxybutanoate [cytosol] + H+ [mitochondria]. MAR05015, no gene assigned.
- 2-hydroxybutyrate [extracellular] + H+ [extracellular] → 2-hydroxybutyrate [cytosol] + H+ [cytosol]. MAR08075, encoded by V3C99_014962.
- hydroxide [extracellular] + THF [cytosol] ⇌ hydroxide [cytosol] + THF [extracellular]. MAR07685, encoded by V3C99_018879 or V3C99_018880. PMID 9602167.
- hydroxide [cytosol] + thiamin-P [extracellular] ⇌ hydroxide [extracellular] + thiamin-P [cytosol]. MAR07686, encoded by V3C99_018879 or V3C99_018880. PMID 9602167.
- 3 hydroxide [extracellular] + thiamin-PPP [cytosol] → 3 hydroxide [cytosol] + thiamin-PPP [extracellular]. MAR07687, encoded by V3C99_018879 or V3C99_018880. PMID 9602167.
- 20alpha-hydroxy-4-pregnen-3-one [extracellular] + hydroxide [cytosol] ⇌ 20alpha-hydroxy-4-pregnen-3-one [cytosol] + hydroxide [extracellular]. Hydroxyprogesterone Transport, Antiport, encoded by V3C99_018879 or V3C99_018880. PMID 17687501.
- 20alpha-hydroxy-4-pregnen-3-one [cytosol] ⇌ 20alpha-hydroxy-4-pregnen-3-one [extracellular]. MAR07977, no gene assigned.
- 20alpha-hydroxy-4-pregnen-3-one [extracellular] + ATP [cytosol] + H2O [cytosol] + Na+ [extracellular] → 20alpha-hydroxy-4-pregnen-3-one [cytosol] + ADP [cytosol] + H+ [cytosol] + Na+ [cytosol] + Pi [cytosol]. Hydroxyprogesterone Transport, Active, no gene assigned. PMID 14980004.
- 4-coumarate [cytosol] + hydroxide [extracellular] ⇌ hydroxide [cytosol] + 4-coumarate [extracellular]. Transport of Trans-4-Coumarate, Extracellular, encoded by V3C99_011097 or V3C99_016859. PMID 21538853, 17229912.
- hydroxide [cytosol] + 5,10-methylene-THF [extracellular] ⇌ 5,10-methylene-THF [cytosol] + hydroxide [extracellular]. Transport by Rfc into Extracellular Space, encoded by V3C99_018879 or V3C99_018880. PMID 12852262.
- 5,10-methylene-THF [cytosol] ⇌ 5,10-methylene-THF [mitochondria]. MAR03950, no gene assigned.
- 5,10-methylene-THF [cytosol] + ATP [cytosol] + H2O [cytosol] → ADP [cytosol] + H+ [cytosol] + Pi [cytosol] + 5,10-methylene-THF [extracellular]. Transport by ABCa11 into Extracellular Space, encoded by V3C99_002790 or V3C99_006669 or V3C99_008223 or V3C99_008229 or V3C99_008672 or V3C99_008675 or V3C99_010198 or V3C99_017265 or V3C99_019165. PMID 21568705.
- H+ [extracellular] + 5,10-methylene-THF [extracellular] → 5,10-methylene-THF [cytosol] + H+ [cytosol]. Transport by Pcet into Extracellular Space, encoded by V3C99_008181. PMID 24653705, 23609145.
- H2O [cytosol] + thiamin-P [extracellular] ⇌ H2O [extracellular] + thiamin-P [cytosol]. Thiamine Monophosphate Transport in via Anion Antiport, encoded by V3C99_018879 or V3C99_018880. PMID 10542220, 14770311.
- H2O [mitochondria] + thiamin-P [cytosol] ⇌ H2O [cytosol] + thiamin-P [mitochondria]. Thiamine Monophosphate Transport, Mitochondrial, no gene assigned. PMID 12014993, 9755848.
- thiamin-P [extracellular] ⇌ thiamin-P [cytosol]. Thiamine Monophosphate Transport (Passive - Red Blood Cell), no gene assigned. PMID 21749716.
- H2O [cytosol] + THF [extracellular] ⇌ H2O [extracellular] + THF [cytosol]. Tetrahydrofolate Transport via Anion Antiport, encoded by V3C99_018879 or V3C99_018880. PMID 11375437, 14770311.
- THF [cytosol] ⇌ THF [mitochondria]. MAR03952, no gene assigned.
- THF [cytosol] ⇌ THF [lysosome]. MAR08134, no gene assigned.
- 2 chloride [extracellular] + Na+ [extracellular] + NH4+ [extracellular] → 2 chloride [cytosol] + Na+ [cytosol] + NH4+ [cytosol]. MAR06526, encoded by V3C99_014311.
- chloride [extracellular] + NH4+ [extracellular] → chloride [cytosol] + NH4+ [cytosol]. MAR06527, encoded by V3C99_009272.
- chloride [extracellular] + 2 iodide [cytosol] → chloride [cytosol] + 2 iodide [extracellular]. MAR08671, encoded by V3C99_016608.
- iodide [extracellular] + Na+ [extracellular] → iodide [cytosol] + Na+ [cytosol]. MAR06989, encoded by V3C99_009171.
- iodide [cytosol] → iodide [extracellular]. MAR07739, encoded by V3C99_009171.
- iodide [extracellular] + 2 Na+ [extracellular] → iodide [cytosol] + 2 Na+ [cytosol]. MAR08924, encoded by V3C99_009171.
- iodide [cytosol] ⇌ iodide [endoplasmic reticulum]. MAR06990, no gene assigned.
- alanine [extracellular] + chloride [extracellular] + 2 Na+ [extracellular] → alanine [cytosol] + chloride [cytosol] + 2 Na+ [cytosol]. MAR09591, encoded by V3C99_002716.
- alanine [cytosol] + glycine [extracellular] ⇌ alanine [extracellular] + glycine [cytosol]. MAR05458, encoded by V3C99_007156. PMID 14770309, 14770310.
- alanine [extracellular] → alanine [cytosol]. MAR05077, encoded by V3C99_000117 or V3C99_007156. PMID 12930836, 16288981, 911815, 10049700, 10574970, 11389679, 11557028, 11564694, 12824232, 14574404.
- alanine [cytosol] + glutamine [extracellular] ⇌ alanine [extracellular] + glutamine [cytosol]. MAR05473, encoded by V3C99_007156. PMID 14770309, 14770310.
- alanine [extracellular] + Na+ [extracellular] → alanine [cytosol] + Na+ [cytosol]. MAR05305, encoded by V3C99_017115. PMID 12845534, 10823827, 11452978, 15632147.
- alanine [cytosol] + glycine [extracellular] + Na+ [extracellular] → alanine [extracellular] + glycine [cytosol] + Na+ [cytosol]. MAR05587, encoded by V3C99_007156. PMID 14770309, 14770310.
- alanine [extracellular] + glycine [cytosol] + Na+ [extracellular] → alanine [cytosol] + glycine [extracellular] + Na+ [cytosol]. MAR05602, encoded by V3C99_007156. PMID 14770309, 14770310.
- alanine [cytosol] + glutamine [extracellular] + Na+ [extracellular] → alanine [extracellular] + glutamine [cytosol] + Na+ [cytosol]. MAR05618, encoded by V3C99_007156 or V3C99_017115. PMID 14770309, 14770310.
- alanine [extracellular] + glutamine [cytosol] + Na+ [extracellular] → alanine [cytosol] + glutamine [extracellular] + Na+ [cytosol]. MAR05603, encoded by V3C99_007156 or V3C99_017115. PMID 14770309, 14770310.
- alanine [cytosol] + Na+ [extracellular] + serine [extracellular] → alanine [extracellular] + Na+ [cytosol] + serine [cytosol]. MAR05633, encoded by V3C99_007156 or V3C99_017115. PMID 14770309, 14770310.
- alanine [extracellular] + Na+ [extracellular] + serine [cytosol] → alanine [cytosol] + Na+ [cytosol] + serine [extracellular]. MAR05604, encoded by V3C99_007156 or V3C99_017115. PMID 14770309, 14770310.
- alanine [cytosol] + methionine [extracellular] + Na+ [extracellular] → alanine [extracellular] + methionine [cytosol] + Na+ [cytosol]. MAR05648, encoded by V3C99_007156. PMID 14770309, 14770310.
- alanine [extracellular] + methionine [cytosol] + Na+ [extracellular] → alanine [cytosol] + methionine [extracellular] + Na+ [cytosol]. MAR05605, encoded by V3C99_007156. PMID 14770309, 14770310.
- alanine [cytosol] + Na+ [extracellular] + tryptophan [extracellular] → alanine [extracellular] + Na+ [cytosol] + tryptophan [cytosol]. MAR05663, encoded by V3C99_007156. PMID 14770309, 14770310.
- alanine [extracellular] + Na+ [extracellular] + tryptophan [cytosol] → alanine [cytosol] + Na+ [cytosol] + tryptophan [extracellular]. MAR05606, encoded by V3C99_007156. PMID 14770309, 14770310.
- alanine [cytosol] + Na+ [extracellular] + phenylalanine [extracellular] → alanine [extracellular] + Na+ [cytosol] + phenylalanine [cytosol]. MAR05678, encoded by V3C99_007156. PMID 14770309, 14770310.
- alanine [extracellular] + Na+ [extracellular] + phenylalanine [cytosol] → alanine [cytosol] + Na+ [cytosol] + phenylalanine [extracellular]. MAR05607, encoded by V3C99_007156. PMID 14770309, 14770310.
- alanine [cytosol] + Na+ [extracellular] + tyrosine [extracellular] → alanine [extracellular] + Na+ [cytosol] + tyrosine [cytosol]. MAR05693, encoded by V3C99_007156. PMID 14770309, 14770310.
- alanine [extracellular] + Na+ [extracellular] + tyrosine [cytosol] → alanine [cytosol] + Na+ [cytosol] + tyrosine [extracellular]. MAR05608, encoded by V3C99_007156. PMID 14770309, 14770310.
- alanine [cytosol] + cysteine [extracellular] + Na+ [extracellular] → alanine [extracellular] + cysteine [cytosol] + Na+ [cytosol]. MAR05708, encoded by V3C99_007156 or V3C99_017115. PMID 14770309, 14770310.
- alanine [extracellular] + cysteine [cytosol] + Na+ [extracellular] → alanine [cytosol] + cysteine [extracellular] + Na+ [cytosol]. MAR05609, encoded by V3C99_007156 or V3C99_017115. PMID 14770309, 14770310.
- alanine [cytosol] + leucine [extracellular] + Na+ [extracellular] → alanine [extracellular] + leucine [cytosol] + Na+ [cytosol]. MAR05723, encoded by V3C99_007156. PMID 14770309, 14770310.
- alanine [extracellular] + leucine [cytosol] + Na+ [extracellular] → alanine [cytosol] + leucine [extracellular] + Na+ [cytosol]. MAR05610, encoded by V3C99_007156. PMID 14770309, 14770310.
- alanine [cytosol] + Na+ [extracellular] + proline [extracellular] → alanine [extracellular] + Na+ [cytosol] + proline [cytosol]. MAR05738, encoded by V3C99_007156. PMID 14770309, 14770310.
- alanine [extracellular] + Na+ [extracellular] + proline [cytosol] → alanine [cytosol] + Na+ [cytosol] + proline [extracellular]. MAR05611, encoded by V3C99_007156. PMID 14770309, 14770310.
- alanine [cytosol] + asparagine [extracellular] + Na+ [extracellular] → alanine [extracellular] + asparagine [cytosol] + Na+ [cytosol]. MAR05753, encoded by V3C99_007156 or V3C99_017115. PMID 14770309, 14770310.
- alanine [extracellular] + asparagine [cytosol] + Na+ [extracellular] → alanine [cytosol] + asparagine [extracellular] + Na+ [cytosol]. MAR05612, encoded by V3C99_007156 or V3C99_017115. PMID 14770309, 14770310.
- alanine [cytosol] + Na+ [extracellular] + valine [extracellular] → alanine [extracellular] + Na+ [cytosol] + valine [cytosol]. MAR05768, encoded by V3C99_007156. PMID 14770309, 14770310.
- alanine [extracellular] + Na+ [extracellular] + valine [cytosol] → alanine [cytosol] + Na+ [cytosol] + valine [extracellular]. MAR05613, encoded by V3C99_007156. PMID 14770309, 14770310.
- alanine [cytosol] + Na+ [extracellular] + threonine [extracellular] → alanine [extracellular] + Na+ [cytosol] + threonine [cytosol]. MAR05783, encoded by V3C99_007156 or V3C99_017115. PMID 14770309, 14770310.
- alanine [extracellular] + Na+ [extracellular] + threonine [cytosol] → alanine [cytosol] + Na+ [cytosol] + threonine [extracellular]. MAR05614, encoded by V3C99_007156 or V3C99_017115. PMID 14770309, 14770310.
- alanine [cytosol] + homoserine [extracellular] + Na+ [extracellular] → alanine [extracellular] + homoserine [cytosol] + Na+ [cytosol]. MAR05798, encoded by V3C99_007156. PMID 14770309, 14770310.
- alanine [extracellular] + homoserine [cytosol] + Na+ [extracellular] → alanine [cytosol] + homoserine [extracellular] + Na+ [cytosol]. MAR05615, encoded by V3C99_007156. PMID 14770309, 14770310.
- alanine [cytosol] + isoleucine [extracellular] + Na+ [extracellular] → alanine [extracellular] + isoleucine [cytosol] + Na+ [cytosol]. MAR05813, encoded by V3C99_007156. PMID 14770309, 14770310.
- alanine [extracellular] + isoleucine [cytosol] + Na+ [extracellular] → alanine [cytosol] + isoleucine [extracellular] + Na+ [cytosol]. MAR05616, encoded by V3C99_007156. PMID 14770309, 14770310.
- alanine [cytosol] + lysine [extracellular] → alanine [extracellular] + lysine [cytosol]. MAR05908, encoded by V3C99_007156 and V3C99_011790. PMID 14770309, 14770310.
- alanine [extracellular] + lysine [cytosol] + Na+ [extracellular] → alanine [cytosol] + lysine [extracellular] + Na+ [cytosol]. MAR05832, encoded by V3C99_007156. PMID 14770309, 14770310.
- alanine [cytosol] + arginine [extracellular] → alanine [extracellular] + arginine [cytosol]. MAR05924, encoded by V3C99_007156 and V3C99_011790. PMID 14770309, 14770310.
- alanine [extracellular] + arginine [cytosol] + Na+ [extracellular] → alanine [cytosol] + arginine [extracellular] + Na+ [cytosol]. MAR05833, encoded by V3C99_007156. PMID 14770309, 14770310.
- alanine [cytosol] + ornithine [extracellular] → alanine [extracellular] + ornithine [cytosol]. MAR05940, encoded by V3C99_007156 and V3C99_011790. PMID 14770309, 14770310.
- alanine [extracellular] + Na+ [extracellular] + ornithine [cytosol] → alanine [cytosol] + Na+ [cytosol] + ornithine [extracellular]. MAR05834, encoded by V3C99_007156. PMID 14770309, 14770310.
- alanine [cytosol] + histidine [extracellular] → alanine [extracellular] + histidine [cytosol]. MAR05956, encoded by V3C99_007156 and V3C99_011790. PMID 14770309, 14770310.
- alanine [extracellular] + histidine [cytosol] + Na+ [extracellular] → alanine [cytosol] + histidine [extracellular] + Na+ [cytosol]. MAR05835, encoded by V3C99_007156. PMID 14770309, 14770310.
- alanine [cytosol] + citrulline [extracellular] → alanine [extracellular] + citrulline [cytosol]. MAR05972, encoded by V3C99_007156 and V3C99_011790. PMID 14770309, 14770310.
- alanine [extracellular] + citrulline [cytosol] + Na+ [extracellular] → alanine [cytosol] + citrulline [extracellular] + Na+ [cytosol]. MAR05836, encoded by V3C99_007156. PMID 14770309, 14770310.
- alanine [cytosol] ⇌ alanine [peroxisome]. MAR04790, no gene assigned.
- alanine [lysosome] + H+ [lysosome] ⇌ alanine [cytosol] + H+ [cytosol]. L-Alanine Reversible Transport via Proton Symport, Lysosomal, encoded by V3C99_000117. PMID 11390972, 11959859.